# Non-homologous end-joining - Aspergillus clavatus
KEGG pathway act03450
Organism: Aspergillus clavatus (Eukaryotes > Fungi > Ascomycetes > Eurotiomycetes)
The steps and any description are KEGG's general ones. This genome's genes are matched to them by orthology.
Class: Genetic Information Processing > Replication and repair

Genes
* ACLA_012770: DSB repair complex subunit Ku70, putative [K10884]
* ACLA_092170: Ku family DNA helicase, putative [K10885]
* ACLA_030100: hypothetical protein [K10887; EC 3.1.-.-]
* ACLA_002720: ATP-dependent DNA ligase domain protein [K10777; EC 6.5.1.1]
* ACLA_015070: DNA ligase, putative [K10777; EC 6.5.1.1]
* ACLA_051660: DNA repair protein Rad50 [K10866; EC 3.6.-.-]
* ACLA_085070: meiotic recombination protein Mre11 [K10865]
* ACLA_025040: DNA polymerase POL4, putative [K10981; EC 2.7.7.7]
* ACLA_080680: terminal deoxynucleotidyl transferase, putative [K10981; EC 2.7.7.7]
* ACLA_034020: Flap endonuclease, putative [K04799; EC 3.1.-.-]
